Photosynthesis > photophosphorylation > photosystem II > assembly
Spirodela polyrhiza, MapMan bin assignment (PLAZA 5.0)

Identifier: 1.1.1.3
Parent bin: Photosynthesis > photophosphorylation > photosystem II
Child terms with annotated genes: Photosynthesis > photophosphorylation > photosystem II > assembly > assembly factor (LPA1) (1); Photosynthesis > photophosphorylation > photosystem II > assembly > assembly factor (Psb29) (1); Photosynthesis > photophosphorylation > photosystem II > assembly > assembly factor (Psb32) (1); Photosynthesis > photophosphorylation > photosystem II > assembly > stabilizing factor (Psb33) (1); Photosynthesis > photophosphorylation > photosystem II > assembly > assembly factor (PAM68) (2); Photosynthesis > photophosphorylation > photosystem II > assembly > assembly factor (RBD1) (1); Photosynthesis > photophosphorylation > photosystem II > assembly > chaperone-like assembly factor (SCO2/CYO1) (1); Photosynthesis > photophosphorylation > photosystem II > assembly > assembly factor (TerC) (1); Photosynthesis > photophosphorylation > photosystem II > assembly > assembly factor (LTO1) (1); Photosynthesis > photophosphorylation > photosystem II > assembly > psbA-translation activator (HCF173) (1); Photosynthesis > photophosphorylation > photosystem II > assembly > assembly factor (LPA2) (1); Photosynthesis > photophosphorylation > photosystem II > assembly > psbJ/psbN-translation activator (LPE1) (1); Photosynthesis > photophosphorylation > photosystem II > assembly > assembly factor (PsbN) (1); Photosynthesis > photophosphorylation > photosystem II > assembly > thioredoxin (TRX-M) (3); Photosynthesis > photophosphorylation > photosystem II > assembly > LHCII-stabilizing factor  (SEP3) (1); Photosynthesis > photophosphorylation > photosystem II > assembly > membrane fusion protein (VIPP) (1); Photosynthesis > photophosphorylation > photosystem II > assembly > thylakoid biogenesis factor (CPSFL1) (1); Photosynthesis > photophosphorylation > photosystem II > assembly > protein-folding catalyst (FKBP20-2) (1); Photosynthesis > photophosphorylation > photosystem II > assembly > assembly factor (LPA3) (1); Photosynthesis > photophosphorylation > photosystem II > assembly > assembly factor (HCF106) (1); Photosynthesis > photophosphorylation > photosystem II > assembly > assembly factor (HCF136) (1); Photosynthesis > photophosphorylation > photosystem II > assembly > assembly factor (HCF243) (1); Photosynthesis > photophosphorylation > photosystem II > assembly > HCF244-OHP assembly factor complex (3); Photosynthesis > photophosphorylation > photosystem II > assembly > regulatory protein (Psb27) (1); Photosynthesis > photophosphorylation > photosystem II > assembly > regulatory protein (Psb28) (1)

Photosynthesis > photophosphorylation > photosystem II > assembly > assembly factor (LPA1) (1):
- Spipo3G0037200

Photosynthesis > photophosphorylation > photosystem II > assembly > assembly factor (Psb29) (1):
Spipo0G0085800

Photosynthesis > photophosphorylation > photosystem II > assembly > assembly factor (Psb32) (1):
- Spipo6G0036100

Photosynthesis > photophosphorylation > photosystem II > assembly > stabilizing factor (Psb33) (1):
- Spipo4G0077900

Photosynthesis > photophosphorylation > photosystem II > assembly > assembly factor (PAM68) (2):
- Spipo5G0075000
- Spipo21G0042600

Photosynthesis > photophosphorylation > photosystem II > assembly > assembly factor (RBD1) (1):
Spipo3G0080000

Photosynthesis > photophosphorylation > photosystem II > assembly > chaperone-like assembly factor (SCO2/CYO1) (1):
Spipo20G0020000

Photosynthesis > photophosphorylation > photosystem II > assembly > assembly factor (TerC) (1):
- Spipo23G0029600

Photosynthesis > photophosphorylation > photosystem II > assembly > assembly factor (LTO1) (1):
- Spipo1G0072900

Photosynthesis > photophosphorylation > photosystem II > assembly > psbA-translation activator (HCF173) (1):
- Spipo12G0066500

Photosynthesis > photophosphorylation > photosystem II > assembly > assembly factor (LPA2) (1):
Spipo16G0002300

Photosynthesis > photophosphorylation > photosystem II > assembly > psbJ/psbN-translation activator (LPE1) (1):
Spipo0G0122900

Photosynthesis > photophosphorylation > photosystem II > assembly > assembly factor (PsbN) (1):
Spipo0G0186400

Photosynthesis > photophosphorylation > photosystem II > assembly > thioredoxin (TRX-M) (3):
Spipo1G0036500, Spipo4G0114000, Spipo9G0045900

Photosynthesis > photophosphorylation > photosystem II > assembly > LHCII-stabilizing factor  (SEP3) (1):
Spipo11G0014000

Photosynthesis > photophosphorylation > photosystem II > assembly > membrane fusion protein (VIPP) (1):
- Spipo17G0007600

Photosynthesis > photophosphorylation > photosystem II > assembly > thylakoid biogenesis factor (CPSFL1) (1):
- Spipo19G0017600

Photosynthesis > photophosphorylation > photosystem II > assembly > protein-folding catalyst (FKBP20-2) (1):
Spipo1G0106200

Photosynthesis > photophosphorylation > photosystem II > assembly > assembly factor (LPA3) (1):
- Spipo11G0046700

Photosynthesis > photophosphorylation > photosystem II > assembly > assembly factor (HCF106) (1):
Spipo17G0043800

Photosynthesis > photophosphorylation > photosystem II > assembly > assembly factor (HCF136) (1):
Spipo11G0049900

Photosynthesis > photophosphorylation > photosystem II > assembly > assembly factor (HCF243) (1):
Spipo0G0156100

Photosynthesis > photophosphorylation > photosystem II > assembly > HCF244-OHP assembly factor complex (3):
Spipo0G0048100, Spipo1G0076600, Spipo21G0015500

Photosynthesis > photophosphorylation > photosystem II > assembly > regulatory protein (Psb27) (1):
Spipo0G0061700

Photosynthesis > photophosphorylation > photosystem II > assembly > regulatory protein (Psb28) (1):
- Spipo1G0013200
